A KEGG organism pathway
Organism: Neorhizobium galegae bv. officinalis bv. officinalis HAMBI 1141 (Prokaryotes > Bacteria > Alphaproteobacteria > Neorhizobium)
Projected from a reference pathway through KEGG orthologs, so not all of it need apply to this organism.

## Reaction sequence 1
1. Acetyl-CoA + Oxaloacetate <=> Citrate. Citrate + CoA <=> Acetyl-CoA + H2O + Oxaloacetate (R00351, EC 2.3.3.1). Catalysed by citrate synthase: RG1141_CH18050, RG1141_CH18060, RG1141_CH15460.
2. Citrate <=> cis-Aconitate. Citrate <=> cis-Aconitate + H2O (R01325, EC 4.2.1.3). Catalysed by aconitate hydratase: RG1141_CH36630.
3. cis-Aconitate <=> Isocitrate. Isocitrate <=> cis-Aconitate + H2O (R01900, EC 4.2.1.3). Catalysed by aconitate hydratase: RG1141_CH36630.
4. Isocitrate => Glyoxylate. Isocitrate <=> Succinate + Glyoxylate (R00479, EC 4.1.3.1). Catalysed by isocitrate/methylisocitrate lyase: RG1141_CH02960.
5. Acetyl-CoA + Glyoxylate <=> (S)-Malate. (S)-Malate + CoA <=> Acetyl-CoA + H2O + Glyoxylate (R00472, EC 2.3.3.9). Catalysed by malate synthase: RG1141_CH40380.
6. (S)-Malate <=> Oxaloacetate. (S)-Malate + NAD+ <=> Oxaloacetate + NADH + H+ (R00342, EC 1.1.1.37). Catalysed by malate dehydrogenase: RG1141_CH36110.

## Reaction sequence 2
1. Propanoyl-CoA => (S)-Methylmalonyl-CoA. ATP + Propanoyl-CoA + HCO3- <=> ADP + Orthophosphate + (S)-Methylmalonyl-CoA (R01859, EC 6.4.1.3). Catalysed by propionyl-CoA carboxylase alpha subunit: RG1141_CH41040; propionyl-CoA carboxylase beta subunit: RG1141_CH41010.
2. (S)-Methylmalonyl-CoA => (R)-Methylmalonyl-CoA. (R)-Methylmalonyl-CoA <=> (S)-Methylmalonyl-CoA (R02765, EC 5.1.99.1). Catalysed by methylmalonyl-CoA/ethylmalonyl-CoA epimerase: RG1141_CH11960.
3. (R)-Methylmalonyl-CoA <=> Succinyl-CoA (R00833, EC 5.4.99.2). Catalysed by methylmalonyl-CoA mutase: RG1141_CH41050.

## Further reactions
- Acetyl-CoA => Acetoacetyl-CoA. 2 Acetyl-CoA <=> CoA + Acetoacetyl-CoA (R00238, EC 2.3.1.9). Catalysed by acetyl-CoA C-acetyltransferase: RG1141_CH21900, RG1141_CH37360, RG1141_CH37680, RG1141_PA05180.
- Acetoacetyl-CoA => (R)-3-Hydroxybutanoyl-CoA. (R)-3-Hydroxybutanoyl-CoA + NADP+ <=> Acetoacetyl-CoA + NADPH + H+ (R01977, EC 1.1.1.36). Catalysed by acetoacetyl-CoA reductase: RG1141_CH37350.
- (2S)-Ethylmalonyl-CoA <=> (2R)-Ethylmalonyl-CoA (R09979, EC 5.1.99.1). Catalysed by methylmalonyl-CoA/ethylmalonyl-CoA epimerase: RG1141_CH11960.
- 2-Phosphoglycolate => Glycolate. 2-Phosphoglycolate + H2O <=> Glycolate + Orthophosphate (R01334, EC 3.1.3.18). Catalysed by phosphoglycolate phosphatase: RG1141_CH18610, RG1141_CH16490, RG1141_CH04790, RG1141_PA06510.
- Glycolate + Oxygen <=> Glyoxylate + Hydrogen peroxide (R00475, EC 1.1.3.15). Catalysed by glycolate dehydrogenase FAD-linked subunit: glcD (RG1141_CH04010); glycolate dehydrogenase FAD-binding subunit: glcE (RG1141_CH04020); glycolate dehydrogenase iron-sulfur subunit: RG1141_CH04030.
- Glycine => L-Serine. 5,10-Methylenetetrahydrofolate + Glycine + H2O <=> Tetrahydrofolate + L-Serine (R00945, EC 2.1.2.1). Catalysed by glycine hydroxymethyltransferase: RG1141_CH10980.
- Hydroxypyruvate => D-Glycerate. D-Glycerate + NAD+ <=> Hydroxypyruvate + NADH + H+ (R01388, EC 1.1.1.26, 1.1.1.29, 1.1.1.81). Catalysed by glyoxylate reductase: RG1141_CH42510; glycerate dehydrogenase: RG1141_CH00990; glyoxylate/hydroxypyruvate reductase: RG1141_PA09480, RG1141_CH43140.
- Hydroxypyruvate => D-Glycerate. D-Glycerate + NADP+ <=> Hydroxypyruvate + NADPH + H+ (R01392, EC 1.1.1.79, 1.1.1.81). Catalysed by glyoxylate/hydroxypyruvate reductase: RG1141_PA09480, RG1141_CH43140.
- Glycine => Ammonia. Glycine + Tetrahydrofolate + NAD+ <=> 5,10-Methylenetetrahydrofolate + Ammonia + CO2 + NADH + H+ (R01221, EC 1.4.1.27). Catalysed by glycine cleavage system P protein (glycine dehydrogenase): RG1141_CH18730; dihydrolipoyl dehydrogenase: RG1141_CH15570, RG1141_CH28220, RG1141_CH36030; glycine cleavage system T protein (aminomethyltransferase): RG1141_CH18710; glycine cleavage system H protein: RG1141_CH18720.
- Formate <=> CO2. Formate + NAD+ <=> H+ + CO2 + NADH (R00519, EC 1.17.1.9). Catalysed by formate dehydrogenase major subunit: RG1141_CH35830; formate dehydrogenase iron-sulfur subunit: RG1141_CH35850; formate dehydrogenase subunit delta: fdsD (RG1141_CH35810); formate dehydrogenase subunit gamma: RG1141_CH35860.
- Glycolate <=> Glyoxylate. Glycolate + NADP+ <=> Glyoxylate + NADPH + H+ (R00465, EC 1.1.1.79). Catalysed by glyoxylate/hydroxypyruvate reductase: RG1141_PA09480, RG1141_CH43140.
- Glycolate => Glyoxylate. Glycolate + Acceptor <=> Glyoxylate + Reduced acceptor (R00476, EC 1.1.99.14). Catalysed by glycolate dehydrogenase FAD-linked subunit: glcD; glycolate dehydrogenase FAD-binding subunit: glcE; glycolate dehydrogenase iron-sulfur subunit: RG1141_CH04030.
- Glycolate <=> Glyoxylate. Glycolate + NAD+ <=> Glyoxylate + NADH + H+ (R00717, EC 1.1.1.26, 1.1.1.29). Catalysed by glyoxylate reductase: RG1141_CH42510; glycerate dehydrogenase: RG1141_CH00990.
- L-Glutamate => L-Glutamine. ATP + L-Glutamate + Ammonia <=> ADP + Orthophosphate + L-Glutamine (R00253, EC 6.3.1.2). Catalysed by glutamine synthetase: RG1141_CH17630, RG1141_CH09090, RG1141_CH21380, RG1141_CH02900, RG1141_CH27070.
- Hydroxypyruvate <=> 2-Hydroxy-3-oxopropanoate (R01394, EC 5.3.1.22). Catalysed by hydroxypyruvate isomerase: RG1141_CH28760, RG1141_PA03600.
- D-Glycerate => 2-Phospho-D-glycerate. D-Glycerate + ATP <=> 2-Phospho-D-glycerate + ADP (R08572, EC 2.7.1.165). Catalysed by glycerate 2-kinase: RG1141_PA00690.
- Acetate => Acetyl-CoA. ATP + Acetate + CoA <=> AMP + Diphosphate + Acetyl-CoA (R00235, EC 6.2.1.1). Catalysed by acetyl-CoA synthetase: acsA (RG1141_CH04230), RG1141_CH39710.
- 4-Hydroxy-2-oxoglutarate <=> Pyruvate + Glyoxylate (R00470, EC 4.1.3.42). Catalysed by 2-dehydro-3-deoxyphosphogluconate aldolase / (4S)-4-hydroxy-2-oxoglutarate aldolase: RG1141_CH31040.
- N-Formylderivatives => Formate. N-Formyl-L-glutamate + H2O <=> Formate + L-Glutamate (R00525, EC 3.5.1.68). Catalysed by N-formylglutamate deformylase: RG1141_PA03940.
- N-Formylderivatives => Formate. 10-Formyltetrahydrofolate + H2O <=> Formate + Tetrahydrofolate (R00944, EC 3.5.1.10). Catalysed by formyltetrahydrofolate deformylase: RG1141_CH38830, RG1141_PA12150.
- N-Formylderivatives => Formate. L-Formylkynurenine + H2O <=> Formate + L-Kynurenine (R01959, EC 3.5.1.9). Catalysed by arylformamidase: RG1141_CH41620.
- meso-Tartaric acid <=> 2-Hydroxy-3-oxosuccinate. meso-Tartaric acid + NAD+ <=> 2-Hydroxy-3-oxosuccinate + NADH + H+ (R02545, EC 1.1.1.93). Catalysed by tartrate dehydrogenase/decarboxylase / D-malate dehydrogenase: RG1141_PA09510.
- (R,R)-Tartaric acid <=> 2-Hydroxy-3-oxosuccinate. (R,R)-Tartaric acid + NAD+ <=> 2-Hydroxy-3-oxosuccinate + NADH + H+ (R06180, EC 1.1.1.93). Catalysed by tartrate dehydrogenase/decarboxylase / D-malate dehydrogenase: RG1141_PA09510.

The pathway described above: Glyoxylate and dicarboxylate metabolism - Neorhizobium galegae bv. officinalis bv. officinalis HAMBI 1141
KEGG pathway ngl00630
Class: Metabolism > Carbohydrate metabolism

## Modules complete in this genome
- Glyoxylate cycle (M00012)
- Propanoyl-CoA metabolism, propanoyl-CoA => succinyl-CoA (M00741)
- Glycine cleavage system (M00621)
